Methane metabolism - Anaerobacillus isosaccharinicus
KEGG pathway aia00680
Organism: Anaerobacillus isosaccharinicus (Prokaryotes > Bacteria > Bacilli > Anaerobacillus)
Projected from a reference pathway through KEGG orthologs, so not all of it need apply to this organism.
Class: Metabolism > Energy metabolism

Methane is metabolized principally by methanotrophs and methanogens in the global carbon cycle. Methanotrophs consume methane as the only source of carbon, while methanogens produce methane as a metabolic byproduct. Methylotrophs, which are microorganisms that can obtain energy for growth by oxidizing one-carbon compounds, such as methanol and methane, are situated between methanotrophs and methanogens. Methanogens can obtain energy for growth by converting a limited number of substrates to methane under anaerobic conditions. Three types of methanogenic pathways are known: CO2 to methane, methanol to methane, and acetate to methane. Methanogens use 2-mercaptoethanesulfonate (CoM; coenzyme M) as the terminal methyl carrier in methanogenesis and have four enzymes for CoM biosynthesis. Coenzyme B-Coenzyme M heterodisulfide reductase (Hdr), requiring for the final reaction steps of methanogenic pathway, is divided into two types: cytoplasmic HdrABC in most methanogens and membrane-bound HdrED in Methanosarcina species. In methanotrophs and methyltrophs methane is oxidized to form formaldehyde, which is at the diverging point for further oxidation to CO2 for energy source and assimilation for biosynthesis. There are three pathways that convert formaldehyde to C2 or C3 compounds: serine pathway, ribulose monophosphate pathway, and xylulose monophosphate pathway. The first two pathways are found in prokaryotes and the third is found in yeast. As a special case of methylotrophs, various amines can be used as carbon sources in trimethylamine metabolism.

Formaldehyde assimilation, ribulose monophosphate pathway (module M00345, complete in this genome):
1. D-Ribulose 5-phosphate + Formaldehyde <=> D-arabino-Hex-3-ulose 6-phosphate (R05338, EC 4.1.2.43). Catalysed by 3-hexulose-6-phosphate synthase: hxlA (AWH56_012125).
2. D-arabino-Hex-3-ulose 6-phosphate <=> D-Fructose 6-phosphate (R05339, EC 5.3.1.27). Catalysed by 6-phospho-3-hexuloisomerase: hxlB (AWH56_012130).
3. D-Fructose 6-phosphate => D-Fructose 1,6-bisphosphate. ATP + D-Fructose 6-phosphate <=> ADP + D-Fructose 1,6-bisphosphate (R00756, EC 2.7.1.11). Catalysed by 6-phosphofructokinase 1: pfkA (AWH56_014270), pfkA (AWH56_015330).
4. D-Fructose 1,6-bisphosphate <=> D-Glyceraldehyde 3-phosphate. D-Fructose 1,6-bisphosphate <=> Glycerone phosphate + D-Glyceraldehyde 3-phosphate (R01068, EC 4.1.2.13). Catalysed by fructose-bisphosphate aldolase, class II: AWH56_006430.

Formaldehyde assimilation, serine pathway (module M00346, partly present):
1. Glycine => L-Serine. 5,10-Methylenetetrahydrofolate + Glycine + H2O <=> Tetrahydrofolate + L-Serine (R00945, EC 2.1.2.1). Catalysed by glycine hydroxymethyltransferase: glyA (AWH56_006340).
2. L-Serine => Hydroxypyruvate. L-Serine + Glyoxylate <=> Hydroxypyruvate + Glycine (R00588, EC 2.6.1.45). Catalysed by alanine-glyoxylate transaminase / serine-glyoxylate transaminase / serine-pyruvate transaminase: AWH56_024605.
3. Hydroxypyruvate => D-Glycerate. D-Glycerate + NAD+ <=> Hydroxypyruvate + NADH + H+ (R01388, EC 1.1.1.29). Catalysed by glycerate dehydrogenase: AWH56_002810, AWH56_016095.
4. D-Glycerate => 2-Phospho-D-glycerate. Reaction R08572. No gene is listed for this step.
5. 2-Phospho-D-glycerate <=> Phosphoenolpyruvate. 2-Phospho-D-glycerate <=> Phosphoenolpyruvate + H2O (R00658, EC 4.2.1.11). Catalysed by enolase 1/2/3: eno (AWH56_004630).
6. Phosphoenolpyruvate => Oxaloacetate. Reaction R00345. No gene is listed for this step.
7. Oxaloacetate => (S)-Malate. (S)-Malate + NAD+ <=> Oxaloacetate + NADH + H+ (R00342, EC 1.1.1.37). Catalysed by malate dehydrogenase: mdh (AWH56_014310).
8. (S)-Malate => L-Malyl-CoA. Reaction R01256. No gene is listed for this step.
9. L-Malyl-CoA => Glyoxylate. Reaction R00473. No gene is listed for this step.
10. Glyoxylate => Glycine. Reaction R00588 (AWH56_024605), as in step 2 of module M00346.

Serine biosynthesis, glycerate-3P => serine (module M00020, partly present):
1. 3-Phospho-D-glycerate => 3-Phosphonooxypyruvate. 3-Phospho-D-glycerate + NAD+ <=> 3-Phosphonooxypyruvate + NADH + H+ (R01513, EC 1.1.1.95). Catalysed by D-3-phosphoglycerate dehydrogenase / 2-oxoglutarate reductase: AWH56_012935, AWH56_013565, AWH56_021060.
2. 3-Phosphonooxypyruvate => O-Phospho-L-serine. O-Phospho-L-serine + 2-Oxoglutarate <=> 3-Phosphonooxypyruvate + L-Glutamate (R04173, EC 2.6.1.52). Catalysed by phosphoserine aminotransferase: serC (AWH56_001270).
3. O-Phospho-L-serine => L-Serine. Reaction R00582. No gene is listed for this step.

Further reactions:
* Acetate <=> Acetyl phosphate. ATP + Acetate <=> ADP + Acetyl phosphate (R00315, EC 2.7.2.1). Catalysed by acetate kinase: AWH56_014135.
* Acetyl phosphate <=> Acetyl-CoA. Acetyl-CoA + Orthophosphate <=> CoA + Acetyl phosphate (R00230, EC 2.3.1.8). Catalysed by phosphate acetyltransferase: pta (AWH56_006565).
* Acetate <=> Acetyl-CoA. ATP + Acetate + CoA <=> AMP + Diphosphate + Acetyl-CoA (R00235, EC 6.2.1.1). Catalysed by acetyl-CoA synthetase: acsA (AWH56_014035), mbcS (AWH56_014095).
* (2R)-3-Sulfolactate => 3-Sulfopyruvate. (2R)-3-Sulfolactate + NAD+ <=> 3-Sulfopyruvate + NADH + H+ (R07136, EC 1.1.1.37). Catalysed by malate dehydrogenase: mdh.
* 3-Sulfopyruvate => Sulfoacetaldehyde. 3-Sulfopyruvate <=> Sulfoacetaldehyde + CO2 (R05774, EC 4.1.1.79). Catalysed by sulfopyruvate decarboxylase subunit alpha: AWH56_020800; sulfopyruvate decarboxylase subunit beta: AWH56_020795.
* D-Fructose 1,6-bisphosphate => D-Fructose 6-phosphate. D-Fructose 1,6-bisphosphate + H2O <=> D-Fructose 6-phosphate + Orthophosphate (R00762, EC 3.1.3.11). Catalysed by fructose-1,6-bisphosphatase II: glpX (AWH56_006415), glpX (AWH56_010910).
* L-Serine => 5,10-Methylenetetrahydromethanopterin. L-Serine + 5,6,7,8-Tetrahydromethanopterin <=> 5,10-Methylenetetrahydromethanopterin + Glycine + H2O (R09099, EC 2.1.2.1). Catalysed by glycine hydroxymethyltransferase: glyA.
* 2-Phospho-D-glycerate <=> 3-Phospho-D-glycerate (R01518, EC 5.4.2.12). Catalysed by 2,3-bisphosphoglycerate-independent phosphoglycerate mutase: gpmI (AWH56_004635).
* Formate => CO2. Formate + NAD+ <=> H+ + CO2 + NADH (R00519, EC 1.17.1.9). Catalysed by formate dehydrogenase major subunit: fdh (AWH56_009230); formate dehydrogenase iron-sulfur subunit: AWH56_002440, AWH56_009235, AWH56_013370; formate dehydrogenase subunit gamma: AWH56_013375.
* Acetyl-CoA => Pyruvate. 2 Reduced ferredoxin + Acetyl-CoA + CO2 + 2 H+ <=> 2 Oxidized ferredoxin + Pyruvate + CoA (R01196, EC 1.2.7.1). Catalysed by pyruvate ferredoxin oxidoreductase alpha subunit: AWH56_019265; pyruvate ferredoxin oxidoreductase gamma subunit: AWH56_019270.
* Pyruvate => Phosphoenolpyruvate. ATP + Pyruvate + H2O <=> AMP + Phosphoenolpyruvate + Orthophosphate (R00199, EC 2.7.9.2). Catalysed by pyruvate, water dikinase: ppsA (AWH56_024230).
* S-(Hydroxymethyl)glutathione => S-Formylglutathione. S-(Hydroxymethyl)glutathione + NAD+ <=> S-Formylglutathione + NADH + H+ (R06983, EC 1.1.1.284). Catalysed by S-(hydroxymethyl)glutathione dehydrogenase / alcohol dehydrogenase: AWH56_023485.

Modules complete in this genome:
* Formaldehyde assimilation, ribulose monophosphate pathway (M00345)
